# Protein translocation > nucleus > nucleocytoplasmic transport > cargo receptor activities > import karyopherin (KA120)

Organism: Ceratophyllum demersum
Source: MapMan bin assignment (PLAZA 5.0)

Genes assigned to this bin (1):
- CDE08G1427

Identifier: 23.5.1.2.7
Parent bin: Protein translocation > nucleus > nucleocytoplasmic transport > cargo receptor activities
